myo-inositol biosynthesis

Organism: Vitis vinifera
Source: GrapeCyc enzyme list, placed on PMN pathways by enzyme name (computationally predicted pathway/genome database)

Steps:
1. D-glucopyranose 6-phosphate => 1D-myo-inositol 3-monophosphate (EC 5.5.1.4; MYO-INOSITOL-1-PHOSPHATE-SYNTHASE-RXN)
   enzyme: inositol-3-phosphate synthase, encoded by Vitvi07g01777
2. 1D-myo-inositol 3-monophosphate + H2O => myo-inositol + phosphate (EC 3.1.3.25; MYO-INOSITOL-1OR-4-MONOPHOSPHATASE-RXN)
   no enzyme is linked to this step in the database

Genes (1): Vitvi07g01777

Identifier: PWY-2301
Pathway class: Cyclitol Biosynthesis
Evidence in the reference record: computational

Summary (from the reference record of this pathway):
Inositol is the generic name for 1,2,3,4,5,6-cyclohexanehexol. Epimerization of the six hydroxyl groups results in nine stereoisomers. myo-Inositol is the physiologically most common tereoisomer and is abundantly (but not universally) distributed throughout much of the biological system. myo-Inositol is an essential polyol in eukaryotes, where its phospholipid derivative phosphatidylinositol (PI) is an important constituent of phospholipid membranes. PI is also cleaved by phospholipase C to generate inositol phosphate (IP) and diacyglycerol, both of which are central cell signalling molecules. In prokaryotes inositol is not as widely spread as in eukaryotes. While it is commonly found in archaebacteria, where its derivatives serve an important role in osmotic protection at high temperatures [PMID 12220406], it is absent (or present in very low amounts) from most eubacteria, with the exception of the Actinomycetales group, which includes the streptomycetes, corynebacteria and mycobacteria. In these organisms a phosphorylated inositol is an intermediate in the synthesis of a major thiol called mycothiol [PMID 11544359]. Mycothiol is important in maintaining the redox balance in the cell, in protection from oxidative stress, and in cysteine storage. In addition, the corynebacteria and mycobacteria produce several cell wall lipoglycans from PI. In these compounds the lipid moieties which are attached to the PI act as anchors in the cell envelope. PI-containing molecules have been shown to be essential for growth of the fast-growing species Mycobacterium smegmatis, as mutants lacking PI synthase are not viable [PMID 10889206]. In most other eubacteria inositol compounds (small soluble molecules or lipids) are undetected or represent very minor components. Earlier work found that various strains of Escherichia coli, Salmonella enterica enterica serovar Typhimurium and Pseudomonas sp. did not contain any PI [PMID 4552305, 844323]. Later work discovered readily measurable amounts of PI and PI synthase in Pseudomonas syringae, Pantoea agglomerans, and Ice+ strains of Escherichia coli (these are strains that promote ice-nucleation) [PMID 1848220]. However, phosphatidylinositol in these Escherichia coli strains represents less than 0.01% of total phospholipid in the cells [PMID 1848220]. In all myo-inositol-producing organisms studied to date myo-inositol is produced via dephosphorylation of L-myo-inositol 1-phosphate, which is generated from glucose 6-phosphate in a rate-limiting step by L-myo-inositol 1-phosphate synthase (MIPS).
